Phospholipid biosynthesis in Heliomicrobium modesticaldum Ice1 ATCC 51547

Genome GCF_000019165.1 (Clostridia); 4 of 8 orthologous groups present.

- PlsC, 1-acyl-sn-glycerol-3-phosphate acyltransferase (COG0204; EC 2.3.1.51): HM1_RS08675 (WP_012282988.1, 230 aa), HM1_RS12660 (WP_049754183.1, 734 aa)
- CdsA, CDP-diglyceride synthetase (COG0575; EC 2.7.7.41): HM1_RS10255 (WP_012283317.1, 265 aa)
- Psd, Phosphatidylserine decarboxylase (COG0688; EC 4.1.1.65): HM1_RS12610 (WP_012283786.1, 274 aa)
- PgsA, Phosphatidylglycerophosphate synthase (COG0558; EC 2.7.8.5): HM1_RS10840 (WP_012283417.1, 183 aa)
Not found in this genome: PlsB (COG2937), Cls (COG1502), PgpA (COG1267), PgpB (COG0671)
